Organism: Muntiacus muntjak. Proteins placed by automatic annotation (unreviewed entries).

Sub-pathway: serotonin from L-tryptophan
Step 1 of 2: tryptophan 5-monooxygenase (EC 1.14.16.4). Genes: FD754_012618 (A0A5N3VEV5)
  (6R)-L-erythro-5,6,7,8-tetrahydrobiopterin + L-tryptophan + O2 = 5-hydroxy-L-tryptophan + (4aS,6R)-4a-hydroxy-L-erythro-5,6,7,8-tetrahydrobiopterin [RHEA:16709]

Pathway: serotonin biosynthesis (aromatic compound metabolism) in Muntiacus muntjak.
